UDP-N-acetyl-alpha-D-glucosamine biosynthesis in Rhodococcus triatomae

Class: Nucleotide-sugar biosynthesis. Proteins placed by automatic annotation (unreviewed entries).

Sub-pathway: UDP-N-acetyl-alpha-D-glucosamine from N-acetyl-alpha-D-glucosamine 1-phosphate
Step 1 of 1: UDP-N-acetylglucosamine diphosphorylase (EC 2.7.7.23); glucosamine-1-phosphate N-acetyltransferase (EC 2.3.1.157). Genes: glmU (SAMN05444695_101269, A0A1G7ZZ13)
  N-acetyl-alpha-D-glucosamine 1-phosphate + UTP + H(+) = UDP-N-acetyl-alpha-D-glucosamine + diphosphate [RHEA:13509]
  alpha-D-glucosamine 1-phosphate + acetyl-CoA = N-acetyl-alpha-D-glucosamine 1-phosphate + CoA + H(+) [RHEA:13725]
